Wybutosine-tRNA(Phe) biosynthesis in Cytospora schulzeri

Class: tRNA modification. Proteins placed by automatic annotation (unreviewed entries).

Member: tRNA 4-demethylwyosine synthase (AdoMet-dependent) (EC 4.1.3.44). Genes: VMCG_02614 (A0A423X173)
  N(1)-methylguanosine(37) in tRNA(Phe) + pyruvate + S-adenosyl-L-methionine = 4-demethylwyosine(37) in tRNA(Phe) + 5'-deoxyadenosine + L-methionine + CO2 + H2O [RHEA:36347]
Member: tRNA(Phe) [7-(3-amino-3-carboxypropyl)wyosine(37)-O]-methyltransferase (EC 2.1.1.290); tRNA(Phe) {7-[3-amino-3-(methoxycarbonyl)propyl]wyosine(37)-N}-methoxycarbonyltransferase (EC 2.3.1.231). Genes: VMCG_04459 (A0A423WSU5)
  7-[(3S)-3-amino-3-carboxypropyl]wyosine(37) in tRNA(Phe) + S-adenosyl-L-methionine = 7-[(3S)-(3-amino-3-methoxycarbonyl)propyl]wyosine(37) in tRNA(Phe) + S-adenosyl-L-homocysteine [RHEA:36903]
  7-[(3S)-(3-amino-3-methoxycarbonyl)propyl]wyosine(37) in tRNA(Phe) + S-adenosyl-L-methionine + CO2 = wybutosine(37) in tRNA(Phe) + S-adenosyl-L-homocysteine + 2 H(+) [RHEA:37119]
